A KEGG organism pathway
Organism: Tardiphaga robiniae (Prokaryotes > Bacteria > Alphaproteobacteria > Tardiphaga)
Projected from a reference pathway through KEGG orthologs, so not all of it need apply to this organism.

[Reactions]
- Squalene <=> Diploptene (R07322, EC 5.4.99.17). Catalysed by squalene-hopene/tetraprenyl-beta-curcumene cyclase: shc (HB776_13755).
- Squalene => Diplopterol. Squalene + H2O <=> Diplopterol (R07323, EC 4.2.1.129). Catalysed by squalene-hopene/tetraprenyl-beta-curcumene cyclase: shc.

Name of this pathway: Sesquiterpenoid and triterpenoid biosynthesis - Tardiphaga robiniae
KEGG pathway trb00909
Class: Metabolism > Metabolism of terpenoids and polyketides
